DTTP biosynthesis in Brevundimonas mediterranea

Class: Pyrimidine metabolism. Proteins placed by automatic annotation (unreviewed entries).

Member: thymidylate synthase (EC 2.1.1.45). Genes: thyA (BREV_BREV_00550, A0A7Z8Y664)
  dUMP + (6R)-5,10-methylene-5,6,7,8-tetrahydrofolate = 7,8-dihydrofolate + dTMP [RHEA:12104]
